Organism: Homo sapiens

Components:
- DUSP28 (Dual specificity phosphatase 28, UniProt Q4G0W2)
- CIMAP3 (Ciliary microtubule-associated protein 3, UniProt Q8TCI5)
- C7orf33 (Uncharacterized protein C7orf33, UniProt Q8WU49)
- PSMG3 (Proteasome assembly chaperone 3, UniProt Q9BT73)

hu.MAP: huMAP3_12260.1
Evidence: machine learning method evidence used in automatic assertion (ECO:0008004)

Complex: Predicted complex C7orf33-CIMAP3-DUSP28-PSMG3
Complex Portal accession: CPX-17929